Organism: Zostera marina
Source: MapMan bin assignment (PLAZA 5.0)

Genes assigned to this bin (1):
- Zosma02g13160

MapMan bin: Protein biosynthesis > ribosome biogenesis > small ribosomal subunit (SSU) > SSU processome > pre-40S ribosomal subunit nuclear assembly > assembly factor (FAP7)
Identifier: 17.1.3.2.1.15
Parent bin: Protein biosynthesis > ribosome biogenesis > small ribosomal subunit (SSU) > SSU processome > pre-40S ribosomal subunit nuclear assembly
